Pathway: Pentose phosphate pathway - Acetivibrio clariflavus
KEGG pathway ccl00030
Organism: Acetivibrio clariflavus (Prokaryotes > Bacteria > Clostridia > Acetivibrio)
Projected from a reference pathway through KEGG orthologs, so not all of it need apply to this organism.
Class: Metabolism > Carbohydrate metabolism

Pentose phosphate pathway (Pentose phosphate cycle) (module M00004, partly present)
1. beta-D-Glucose 6-phosphate => D-Glucono-1,5-lactone 6-phosphate. Reaction R02736 or R10907. No gene is listed for this step.
2. D-Glucono-1,5-lactone 6-phosphate => 6-Phospho-D-gluconate. Reaction R02035. No gene is listed for this step.
3. 6-Phospho-D-gluconate => D-Ribulose 5-phosphate. Reaction R01528 or R10221. No gene is listed for this step.
4. D-Ribulose 5-phosphate <=> D-Xylulose 5-phosphate (R01529, EC 5.1.3.1). Catalysed by ribulose-phosphate 3-epimerase: Clocl_2564.
5. From the product of step 3: D-Ribulose 5-phosphate <=> D-Ribose 5-phosphate. D-Ribose 5-phosphate <=> D-Ribulose 5-phosphate (R01056, EC 5.3.1.6). Catalysed by ribose 5-phosphate isomerase B: Clocl_0289.
6. D-Ribose 5-phosphate + D-Xylulose 5-phosphate <=> Sedoheptulose 7-phosphate + D-Glyceraldehyde 3-phosphate. Sedoheptulose 7-phosphate + D-Glyceraldehyde 3-phosphate <=> D-Ribose 5-phosphate + D-Xylulose 5-phosphate (R01641, EC 2.2.1.1). Catalysed by transketolase: Clocl_0414, Clocl_0415, Clocl_1012, Clocl_1013, Clocl_1257, Clocl_1258.
7. Sedoheptulose 7-phosphate + D-Glyceraldehyde 3-phosphate <=> D-Erythrose 4-phosphate + D-Fructose 6-phosphate. Reaction R08575. No gene is listed for this step.
8. D-Erythrose 4-phosphate + D-Xylulose 5-phosphate <=> D-Fructose 6-phosphate + D-Glyceraldehyde 3-phosphate. D-Fructose 6-phosphate + D-Glyceraldehyde 3-phosphate <=> D-Erythrose 4-phosphate + D-Xylulose 5-phosphate (R01067, EC 2.2.1.1). Catalysed by transketolase: Clocl_0414, Clocl_0415, Clocl_1012, Clocl_1013, Clocl_1257, Clocl_1258.
9. D-Fructose 6-phosphate <=> alpha-D-Glucose 6-phosphate. alpha-D-Glucose 6-phosphate <=> D-Fructose 6-phosphate (R13199, EC 5.3.1.9). Catalysed by glucose-6-phosphate isomerase: Clocl_1322.
10. alpha-D-Glucose 6-phosphate <=> beta-D-Glucose 6-phosphate (R02739, EC 5.3.1.9). Catalysed by glucose-6-phosphate isomerase: Clocl_1322.

Formaldehyde assimilation, ribulose monophosphate pathway (module M00345, partly present)
1. D-Ribulose 5-phosphate + Formaldehyde <=> D-arabino-Hex-3-ulose 6-phosphate. Reaction R05338. No gene is listed for this step.
2. D-arabino-Hex-3-ulose 6-phosphate <=> D-Fructose 6-phosphate. Reaction R05339. No gene is listed for this step.
3. D-Fructose 6-phosphate => D-Fructose 1,6-bisphosphate. ATP + D-Fructose 6-phosphate <=> ADP + D-Fructose 1,6-bisphosphate (R00756, EC 2.7.1.11). Catalysed by 6-phosphofructokinase 1: Clocl_2229; ATP-dependent phosphofructokinase / diphosphate-dependent phosphofructokinase: Clocl_1150, Clocl_3109.
4. D-Fructose 1,6-bisphosphate <=> D-Glyceraldehyde 3-phosphate. D-Fructose 1,6-bisphosphate <=> Glycerone phosphate + D-Glyceraldehyde 3-phosphate (R01068, EC 4.1.2.13). Catalysed by fructose-bisphosphate aldolase, class II: Clocl_3108.

Further reactions
D-Ribose 5-phosphate <=> 5-Phospho-alpha-D-ribose 1-diphosphate. ATP + D-Ribose 5-phosphate <=> AMP + 5-Phospho-alpha-D-ribose 1-diphosphate (R01049, EC 2.7.6.1). Catalysed by ribose-phosphate pyrophosphokinase: Clocl_0323.
D-Fructose 6-phosphate <=> D-Fructose 1,6-bisphosphate. Diphosphate + D-Fructose 6-phosphate <=> Orthophosphate + D-Fructose 1,6-bisphosphate (R00764, EC 2.7.1.90). Catalysed by ATP-dependent phosphofructokinase / diphosphate-dependent phosphofructokinase: Clocl_1150, Clocl_3109.
alpha-D-Glucose 6-phosphate <=> beta-D-Fructose 6-phosphate (R02740, EC 5.3.1.9). Catalysed by glucose-6-phosphate isomerase: Clocl_1322.
D-Ribose <=> D-Ribose 5-phosphate. ATP + D-Ribose <=> ADP + D-Ribose 5-phosphate (R01051, EC 2.7.1.15). Catalysed by ribokinase: Clocl_0788.
alpha-D-Ribose 1-phosphate <=> D-Ribose 5-phosphate (R01057, EC 5.4.2.2, 5.4.2.7). Catalysed by phosphoglucomutase: Clocl_2234; phosphopentomutase: Clocl_1468.
2-Deoxy-D-ribose 1-phosphate <=> 2-Deoxy-D-ribose 5-phosphate (R02749, EC 5.4.2.7). Catalysed by phosphopentomutase: Clocl_1468.
2-Deoxy-D-ribose 5-phosphate <=> D-Glyceraldehyde 3-phosphate. 2-Deoxy-D-ribose 5-phosphate <=> D-Glyceraldehyde 3-phosphate + Acetaldehyde (R01066, EC 4.1.2.4). Catalysed by deoxyribose-phosphate aldolase: Clocl_0610.
Deoxyribose <=> 2-Deoxy-D-ribose 5-phosphate. 2-Deoxy-D-ribose 5-phosphate + ADP <=> Deoxyribose + ATP (R02750, EC 2.7.1.15). Catalysed by ribokinase: Clocl_0788.

Modules complete in this genome
PRPP biosynthesis, ribose-5P => PRPP (M00005)
